L-phenylalanine degradation in Bradyrhizobium amphicarpaeae

Class: Amino-acid degradation. Proteins placed by automatic annotation (unreviewed entries).

Sub-pathway: acetoacetate and fumarate from L-phenylalanine
Step 4 of 6: homogentisate 1,2-dioxygenase (EC 1.13.11.5). Genes: hmgA (CIT40_00705, A0A2U8PMI4)
  homogentisate + O2 = 4-maleylacetoacetate + H(+) [RHEA:15449]

Not placed at a step:
Other members. Genes: fahA (CIT40_00710, A0A2U8PLM5)
